CDP-diacylglycerol biosynthesis in Actinobaculum massiliense ACS-171-V-Col2

Class: Phospholipid metabolism. Proteins placed by automatic annotation (unreviewed entries).

Sub-pathway: CDP-diacylglycerol from sn-glycerol 3-phosphate
Step 3 of 3: phosphatidate cytidylyltransferase (EC 2.7.7.41). Genes: HMPREF9233_00208 (K9F3Q8)
  a 1,2-diacyl-sn-glycero-3-phosphate + CTP + H(+) = a CDP-1,2-diacyl-sn-glycerol + diphosphate [RHEA:16229]
